AGORA2 Lachnospiraceae nov ERR1022342: Arginine and proline metabolism
Organism: Lachnospiraceae nov ERR1022342
15 reactions and 20 genes.
Reactions are grouped by the subsystem they have in other AGORA2 strains.

1. 5-deoxyadenosine nuclosidase (5DOAN)
   5-Deoxyadenosine + H2O → 5-deoxyribose + Adenine  (cytoplasm)

2. acetylornithine transaminase (ACOTA), EC 2.6.1.11
   N(2)-acetyl-L-ornithine + 2-Oxoglutarate ⇌ 2-acetamido-5-oxopentanoate + L-glutamate  (cytoplasm)
   Genes: ERR1022342.contigs.RAST.CDS.2162

3. glutamate 5-kinase (GLU5K), EC 2.7.2.11
   ATP + L-glutamate → ADP + L-Glutamate 5-phosphate  (cytoplasm)
   Genes: ERR1022342.contigs.RAST.CDS.1815

4. Glutamate-5-semialdehyde dehydrogenase, reversible (G5SDr), EC 1.2.1.41
   L-Glutamate 5-phosphate + H+ + NADPH ⇌ L-Glutamate 5-semialdehyde + NADP+ + phosphate  (cytoplasm)
   Genes: ERR1022342.contigs.RAST.CDS.2888

5. ornithine transacetylase (ORNTAC), EC 2.3.1.35
   N(2)-acetyl-L-ornithine + L-glutamate ⇌ N-acetyl-L-glutamate(2-) + Ornithine  (cytoplasm)
   Genes: ERR1022342.contigs.RAST.CDS.2160

6. acetylglutamate kinase (ACGK), EC 2.7.2.8
   N-acetyl-L-glutamate(2-) + ATP → N-acetyl-L-gamma-glutamyl phosphate(3-) + ADP  (cytoplasm)
   Genes: ERR1022342.contigs.RAST.CDS.2161

7. arginine decarboxylase (ARGDC), EC 4.1.1.19
   L-arginine + H+ → agmatinium(2+) + CO2  (cytoplasm)
   Genes: ERR1022342.contigs.RAST.CDS.1336

8. Carbamate kinase (CBMKr), EC 2.7.2.2
   ATP + CO2 + Ammonium ⇌ ADP + Carbamoyl phosphate + 2 H+  (cytoplasm)
   Genes: ERR1022342.contigs.RAST.CDS.528

9. L-Erythro-4-Hydroxyglutamate:2-Oxoglutarate Aminotransferase (EHGLAT), EC 2.6.1.1
   2-Oxoglutarate + erythro-4-hydroxy-L-glutamate(1-) → 4-hydroxy-2-oxoglutarate(2-) + L-glutamate  (cytoplasm)
   Genes: ERR1022342.contigs.RAST.CDS.929 or ERR1022342.contigs.RAST.CDS.3053 or ERR1022342.contigs.RAST.CDS.3042 or ERR1022342.contigs.RAST.CDS.507 or ERR1022342.contigs.RAST.CDS.1823 or ERR1022342.contigs.RAST.CDS.3041 or ERR1022342.contigs.RAST.CDS.915

10. 2-dehydro-3-deoxy-phosphogluconate aldolase (DDPGA), EC 4.1.2.14
   4-hydroxy-2-oxoglutarate(2-) ⇌ glyoxylate + Pyruvate  (cytoplasm)
   Genes: (ERR1022342.contigs.RAST.CDS.2756 or ERR1022342.contigs.RAST.CDS.2778) and (ERR1022342.contigs.RAST.CDS.2778 or ERR1022342.contigs.RAST.CDS.2756)

11. methylthioadenosine nucleosidase (MTAN), EC 3.2.2.16
   5-Methylthioadenosine + H2O → 5-Methylthio-D-ribose + Adenine  (cytoplasm)
   Genes: ERR1022342.contigs.RAST.CDS.2541 and ERR1022342.contigs.RAST.CDS.2541

12. 5-Methylthioribose-1-Phosphate Isomerase (MTRI), EC 5.3.1.23
   5-Methylthio-5-deoxy-D-ribose 1-phosphate ⇌ 5-Methylthio-5-deoxy-D-ribulose 1-phosphate  (cytoplasm)
   Genes: ERR1022342.contigs.RAST.CDS.1867

13. N-Carbamoylputrescine amidase (NCPTRCA), EC 3.5.1.53
   H2O + 2 H+ + N-Carbamoylputrescine → CO2 + Ammonium + Putrescine  (cytoplasm)
   Genes: ERR1022342.contigs.RAST.CDS.963

14. L-ProlineNADP+ 5-oxidoreductase (P5CRyr), EC 1.5.1.2
   NADP+ + L-proline ⇌ 1-Pyrroline-5-carboxylate + 2 H+ + NADPH  (cytoplasm)
   Genes: ERR1022342.contigs.RAST.CDS.2262

15. L-ProlineNAD+ 5-Oxidoreductase (PRO1x), EC 1.5.1.2, 1.5.99.8
   NAD+ + L-proline → 1-Pyrroline-5-carboxylate + 2 H+ + NADH  (cytoplasm)
   Genes: ERR1022342.contigs.RAST.CDS.2262

Genes: ERR1022342.contigs.RAST.CDS.2161, ERR1022342.contigs.RAST.CDS.2162, ERR1022342.contigs.RAST.CDS.1336, ERR1022342.contigs.RAST.CDS.528, ERR1022342.contigs.RAST.CDS.2756, ERR1022342.contigs.RAST.CDS.2778, ERR1022342.contigs.RAST.CDS.929, ERR1022342.contigs.RAST.CDS.3053, ERR1022342.contigs.RAST.CDS.3042, ERR1022342.contigs.RAST.CDS.507, ERR1022342.contigs.RAST.CDS.1823, ERR1022342.contigs.RAST.CDS.3041, ERR1022342.contigs.RAST.CDS.915, ERR1022342.contigs.RAST.CDS.2888, ERR1022342.contigs.RAST.CDS.1815, ERR1022342.contigs.RAST.CDS.2541, ERR1022342.contigs.RAST.CDS.1867, ERR1022342.contigs.RAST.CDS.963, ERR1022342.contigs.RAST.CDS.2160, ERR1022342.contigs.RAST.CDS.2262